A KEGG organism pathway
Organism: Candidatus Kinetoplastidibacterium stringomonadis (Prokaryotes > Bacteria > Betaproteobacteria > Kinetoplastidibacterium)
Genes are placed on KEGG's reference pathway by orthology. The organism may not use every step.

## Genes
* CONE_0705: serine protease [K04771; EC 3.4.21.107]
* CONE_0209: thiol:disulfide interchange protein DsbA [K03673; EC 1.8.4.15]

Name of this pathway: Cationic antimicrobial peptide (CAMP) resistance - Candidatus Kinetoplastidibacterium stringomonadis
KEGG pathway kon01503
Class: Human Diseases > Drug resistance: antimicrobial

Cationic antimicrobial peptides (CAMPs) play an important role in host defense against microbial infection and are key components of the innate immune response. These are found among all classes of life ranging from prokaryotes to humans. In addition to the natural peptides, thousands of synthetic variants have been produced. CAMPs weaken the integrity of the bacterial inner and outer membranes and subsequently kill bacterial cells. On the other hand, bacteria have developed a number of mechanisms against CAMPs. These resistance mechanisms include decreased affinity to CAMPs by substitution of anionic cell surface constituents with cationic molecules; biosynthesis and crosslinking of cell envelope components; external trapping mechanisms that bind or neutralize the CAMPs by direct secretion of proteins, or the release of CAMPs binding molecules from the host cell surface; membrane efflux pumps; and production of peptidases.
